KBase model GCF_000190315.1: Glycine, serine and threonine metabolism
Organism: Vulcanisaeta moutnovskia 768-28
14 reactions and 17 genes.
The model file names no subsystems; reactions are grouped by the subsystem or pathway that their identifiers have in BiGG, VMH, KEGG or MetaCyc, so a group may be only a fragment of its pathway.

reaction | equation | compartment | EC | gene rule | PMID
dihydrolipoylprotein:NAD+ oxidoreductase | NAD + Dihydrolipolprotein <=> NADH + H+ + Lipoylprotein | cytosol | 1.8.1.4 | VMUT_RS04895 | -
ATP:L-aspartate 4-phosphotransferase | ATP + L-Aspartate <=> ADP + 4-Phospho-L-aspartate | cytosol | 2.7.2.4 | VMUT_RS07885 | -
L-Aspartate-4-semialdehyde:NADP+ oxidoreductase (phosphorylating) | NADPH + H+ + 4-Phospho-L-aspartate => NADP + Phosphate + L-Aspartate4-semialdehyde | cytosol | 1.2.1.11 | asd | -
L-Homoserine:NAD+ oxidoreductase | NAD + L-Homoserine <=> NADH + H+ + L-Aspartate4-semialdehyde | cytosol | 1.1.1.3 | VMUT_RS07895 | -
L-Homoserine:NADP+ oxidoreductase | NADP + L-Homoserine <=> NADPH + H+ + L-Aspartate4-semialdehyde | cytosol | 1.1.1.3 | VMUT_RS07895 | -
ATP:(R)-glycerate 3-phosphotransferase | ATP + Glycerate <=> ADP + H+ + 3-Phosphoglycerate | cytosol | 2.7.1.31 | VMUT_RS01300 | -
3-Phospho-D-glycerate:NAD+ 2-oxidoreductase | NAD + 3-Phosphoglycerate <=> NADH + H+ + 3-Phosphonooxypyruvate | cytosol | 1.1.1.95 | VMUT_RS10225 and VMUT_RS02300 and VMUT_RS11150 and VMUT_RS07085 | -
ATP:L-homoserine O-phosphotransferase | ATP + L-Homoserine <=> ADP + H+ + O-Phospho-L-homoserine | cytosol | 2.7.1.39 | VMUT_RS06240 | -
O-phospho-L-homoserine phosphate-lyase (adding water;L-threonine-forming) | H2O + O-Phospho-L-homoserine => Phosphate + L-Threonine | cytosol | 4.2.3.1, 4.2.99.2 | VMUT_RS04015 and thrC and VMUT_RS07480 | -
L-threonine ammonia-lyase (2-oxobutanoate-forming) | L-Threonine => NH3 + 2-Oxobutyrate | cytosol | 4.3.1.19 | ilvA or VMUT_RS09490 | -
L-threonine acetaldehyde-lyase (glycine-forming) | L-Threonine => Glycine + Acetaldehyde | cytosol | 4.1.2.5 | - | -
5,10-Methylenetetrahydrofolate:glycine hydroxymethyltransferase | H2O + Glycine + 5-10-Methylenetetrahydrofolate <=> L-Serine + Tetrahydrofolate | cytosol | 2.1.2.1 | glyA | -
L-serine hydro-lyase [adding 1-C-(indol-3-yl)glycerol 3-phosphate; L-tryptophan and glyceraldehyde-3-phosphate-forming] | L-Serine + Indoleglycerol phosphate => H2O + L-Tryptophan + Glyceraldehyde3-phosphate | cytosol | 4.2.1.20 | trpA | -
L-serine ammonia-lyase | NH3 + Pyruvate => L-Serine | cytosol | 4.2.1.13, 4.3.1.17, 4.3.1.19 | - | -

Genes: VMUT_RS04895, VMUT_RS07885, VMUT_RS01300, glyA, VMUT_RS07895, asd, ilvA, VMUT_RS09490, VMUT_RS06240, VMUT_RS04015, thrC, VMUT_RS07480, VMUT_RS10225, VMUT_RS02300, VMUT_RS11150, VMUT_RS07085, trpA